# Nitrogen metabolism - Mycolicibacterium sediminis
KEGG pathway msei00910
Organism: Mycolicibacterium sediminis (Prokaryotes > Bacteria > Actinomycetota > Mycolicibacterium)
Projected from a reference pathway through KEGG orthologs, so not all of it need apply to this organism.
Class: Metabolism > Energy metabolism

## Reactions
- Nitrite => Ammonia. Ammonia + 3 NAD+ + 2 H2O <=> Nitrite + 3 NADH + 3 H+ (R00787, EC 1.7.1.15). Catalysed by nitrite reductase (NADH) large subunit: nirB (MSEDJ_16480); nitrite reductase (NADH) small subunit: nirD (MSEDJ_16490).
- Ammonia => L-Glutamine. ATP + L-Glutamate + Ammonia <=> ADP + Orthophosphate + L-Glutamine (R00253, EC 6.3.1.2). Catalysed by glutamine synthetase: glnT (MSEDJ_04920), glnA3 (MSEDJ_16200), MSEDJ_34640, glnA_1 (MSEDJ_42650), glnA2 (MSEDJ_42710), glnA_2 (MSEDJ_46880), glnA_3 (MSEDJ_46950), glnN (MSEDJ_49290).
- L-Glutamate <=> Ammonia. L-Glutamate + NAD+ + H2O <=> 2-Oxoglutarate + Ammonia + NADH + H+ (R00243, EC 1.4.1.2). Catalysed by glutamate dehydrogenase: gdh (MSEDJ_49640).
- L-Glutamate <=> Ammonia. L-Glutamate + NADP+ + H2O <=> 2-Oxoglutarate + Ammonia + NADPH + H+ (R00248, EC 1.4.1.13). Catalysed by glutamate synthase (NADPH) large chain: MSEDJ_07060, MSEDJ_39150; glutamate synthase (NADPH) small chain: gltD (MSEDJ_07050), MSEDJ_39160.
- L-Glutamine => L-Glutamate. 2 L-Glutamate + NADP+ <=> L-Glutamine + 2-Oxoglutarate + NADPH + H+ (R00114, EC 1.4.1.13). Catalysed by glutamate synthase (NADPH) large chain: MSEDJ_07060, MSEDJ_39150; glutamate synthase (NADPH) small chain: gltD, MSEDJ_39160.
- CO2 => HCO3-. HCO3- + H+ <=> CO2 + H2O (R10092, EC 4.2.1.1). Catalysed by carbonic anhydrase: cynT (MSEDJ_02800), MSEDJ_35370.
- HCO3- + Cyanate => Carbamate. Cyanate + H+ + HCO3- <=> CO2 + Carbamate (R03546, EC 4.2.1.104). Catalysed by cyanate lyase: cynS (MSEDJ_08920).
- 2-Nitropropane => Nitrite. Ethylnitronate + Oxygen + Reduced FMN <=> Acetaldehyde + Nitrite + FMN + H2O (R00025, EC 1.13.12.16). Catalysed by nitronate monooxygenase: MSEDJ_08800, MSEDJ_26460.
- Formamide => Ammonia + Formate. Formamide + H2O <=> Formate + Ammonia (R00524, EC 3.5.1.49). Catalysed by formamidase: MSEDJ_20000.
- Nitrile => Ammonia. Nitrile + 2 H2O <=> Carboxylate + Ammonia (R00540, EC 3.5.5.1). Catalysed by nitrilase: MSEDJ_11560.

## Other genes on the map
- MSEDJ_46070: putative integral membrane nitrite extrusion protein NarK3 [K02575]
